Clusters of the STRING functional association network
Organism: Metallosphaera sedula DSM 5348

Respirasome, and Rieske iron-sulphur protein: MSED_RS01490, soxA, soxB, soxC, MSED_RS01660, MSED_RS01665, MSED_RS01670, MSED_RS01680, foxB, foxA, MSED_RS02490, soxN, soxL, MSED_RS02905, MSED_RS06045, ctaB, MSED_RS10395
Cytochrome-c oxidase activity, and Cytochrome b/b6, N-terminal: MSED_RS01490, soxA, soxB, soxC, MSED_RS01660, MSED_RS01665, MSED_RS01670, MSED_RS01680, foxB, foxA, MSED_RS02490, ctaB
Cytochrome-c oxidase activity, and Cytochrome b/b6, N-terminal: soxA, soxB, soxC, MSED_RS01660, MSED_RS01680, ctaB
NADH dehydrogenase (ubiquinone) activity, and NADH dehydrogenase: MSED_RS09710, MSED_RS09715, nuoH, nuoI, MSED_RS09735, nuoK, MSED_RS09745, nuoN, MSED_RS10300
Ubiquinone: MSED_RS07235, MSED_RS07240, MSED_RS07245, MSED_RS07250, MSED_RS07255
Proton-transporting two-sector ATPase complex, and Serine hydrolase activity: MSED_RS02035, MSED_RS02260, MSED_RS02580, ppa, MSED_RS05325, MSED_RS06400, MSED_RS06585, MSED_RS06590, MSED_RS08490, MSED_RS09810, MSED_RS09815, atpE, atpA, atpB, atpD, MSED_RS09845, MSED_RS11405, MSED_RS11410
Proton-transporting two-sector ATPase complex: MSED_RS09810, MSED_RS09815, atpE, atpA, atpB, atpD, MSED_RS09845, MSED_RS11405
Peptidase S26, and Dienelactone hydrolase family: MSED_RS02035, MSED_RS02260, MSED_RS05325, MSED_RS06400, MSED_RS08490
Mixed, incl. HD-associated domain, and Alpha/beta hydrolase fold: MSED_RS10850, MSED_RS10865, MSED_RS10875, MSED_RS10880, MSED_RS10890
Mixed, incl. Ubiquinone and other terpenoid-quinone biosynthesis, and EKC/KEOPS complex: MSED_RS03965, MSED_RS03970, MSED_RS08650, MSED_RS10720, MSED_RS10730, ubiX, Msed_2220, thi4, kae1, MSED_RS11385
Ubiquinone and other terpenoid-quinone biosynthesis, and Inosine triphosphate pyrophosphatase-like: MSED_RS03965, MSED_RS03970, MSED_RS08650, MSED_RS10730, ubiX
Mixed, incl. Nicotinate and nicotinamide metabolism, and Cation/H+ exchanger: MSED_RS00020, MSED_RS01375, MSED_RS01380, MSED_RS02775, MSED_RS02780, MSED_RS02880, MSED_RS03635, nadE, MSED_RS03770, MSED_RS05470, cobB, nadK, MSED_RS07605, MSED_RS07610, MSED_RS07740, MSED_RS07745, MSED_RS07750, MSED_RS07755, MSED_RS07760, MSED_RS07765, MSED_RS08250, MSED_RS10565, MSED_RS10570, MSED_RS10575, MSED_RS10580, MSED_RS10625, MSED_RS10630, MSED_RS11420, MSED_RS11425
Mixed, incl. Cation/H+ exchanger, and DHHA1 domain: MSED_RS02775, MSED_RS02780, MSED_RS05470, MSED_RS07605, MSED_RS07610, MSED_RS07740, MSED_RS07745, MSED_RS07750, MSED_RS07755, MSED_RS07760, MSED_RS07765, MSED_RS10565, MSED_RS10570, MSED_RS10575, MSED_RS10580
Mixed, incl. Cation/H+ exchanger, and Iron dependent repressor: MSED_RS05470, MSED_RS07765, MSED_RS10565, MSED_RS10570, MSED_RS10575, MSED_RS10580
Mixed, incl. DHHA1 domain, and Isochorismatase-like: MSED_RS07740, MSED_RS07745, MSED_RS07750, MSED_RS07755, MSED_RS07760
Nicotinate and nicotinamide metabolism, and Transcription regulator PadR, N-terminal: MSED_RS00020, MSED_RS02880, MSED_RS03635, nadE, MSED_RS03770, cobB, nadK, MSED_RS08250, MSED_RS10625, MSED_RS10630, MSED_RS11420, MSED_RS11425
Nicotinamide nucleotide biosynthetic process: MSED_RS00020, nadE, MSED_RS03770, cobB, nadK
Mixed, incl. Carotenoid biosynthesis, and NAD(P)-binding Rossmann-like domain: MSED_RS02255, MSED_RS03230, MSED_RS03235, MSED_RS03240, MSED_RS03245, MSED_RS03650, MSED_RS03655, MSED_RS03660, MSED_RS05425, MSED_RS05430, MSED_RS05435, MSED_RS05440, MSED_RS05445, MSED_RS05450, MSED_RS06895, MSED_RS06900, MSED_RS06905, MSED_RS06915, nfi, MSED_RS06925
Mixed, incl. Carotenoid biosynthesis, and GMP salvage: MSED_RS02255, MSED_RS03230, MSED_RS03235, MSED_RS03240, MSED_RS03245, MSED_RS05425, MSED_RS05430, MSED_RS05435, MSED_RS05440, MSED_RS05445, MSED_RS05450
Carotenoid biosynthesis, and Cyclase activity: MSED_RS05430, MSED_RS05435, MSED_RS05440, MSED_RS05445, MSED_RS05450
Mixed, incl. Protein of unknown function DUF2299, and Phosphoprotein phosphatase activity: MSED_RS06895, MSED_RS06900, MSED_RS06905, MSED_RS06915, nfi, MSED_RS06925
Mixed, incl. Cobalamin metabolic process, and Transporter complex: cbiA, cobD, cobS, cobQ, MSED_RS02550, MSED_RS02850, MSED_RS02855, MSED_RS03525, MSED_RS03530, MSED_RS11945, MSED_RS03730, MSED_RS03735, cobT, MSED_RS03750, MSED_RS04100, MSED_RS04105, MSED_RS04110, MSED_RS04115, MSED_RS04120, MSED_RS04125, MSED_RS04130, MSED_RS04315, MSED_RS04320, MSED_RS04325, MSED_RS04330, MSED_RS05225, MSED_RS05230, MSED_RS05235, MSED_RS05240, MSED_RS05490, MSED_RS05495, MSED_RS07005, MSED_RS08095, MSED_RS09940, MSED_RS10690, MSED_RS10695, MSED_RS10705, MSED_RS10710, MSED_RS10715, MSED_RS10745, cbiD, MSED_RS10760, MSED_RS10785
Mixed, incl. Cobalamin metabolic process, and Transporter complex: cbiA, cobD, cobS, cobQ, MSED_RS02550, MSED_RS02850, MSED_RS02855, MSED_RS03525, MSED_RS03530, MSED_RS04100, MSED_RS04105, MSED_RS04110, MSED_RS04115, MSED_RS04120, MSED_RS04125, MSED_RS04130, MSED_RS04315, MSED_RS04320, MSED_RS04325, MSED_RS04330, MSED_RS05225, MSED_RS05230, MSED_RS05235, MSED_RS05240, MSED_RS05490, MSED_RS05495, MSED_RS07005, MSED_RS08095, MSED_RS09940, MSED_RS10690, MSED_RS10695, MSED_RS10705, MSED_RS10710, MSED_RS10715, MSED_RS10745, cbiD, MSED_RS10760, MSED_RS10785
Mixed, incl. Cobalamin metabolic process, and Cobalt ion transport: cbiA, cobD, cobS, cobQ, MSED_RS02850, MSED_RS02855, MSED_RS03525, MSED_RS03530, MSED_RS04315, MSED_RS04320, MSED_RS04325, MSED_RS04330, MSED_RS05225, MSED_RS05230, MSED_RS05235, MSED_RS05240, MSED_RS05490, MSED_RS05495, MSED_RS07005, MSED_RS08095, MSED_RS09940, MSED_RS10690, MSED_RS10695, MSED_RS10705, MSED_RS10710, MSED_RS10745, cbiD, MSED_RS10760, MSED_RS10785
Cobalamin metabolic process, and Von Willebrand factor, type A: cbiA, cobD, cobS, cobQ, MSED_RS02850, MSED_RS02855, MSED_RS03525, MSED_RS03530, MSED_RS05490, MSED_RS05495, MSED_RS07005, MSED_RS08095, MSED_RS09940, MSED_RS10690, MSED_RS10695, MSED_RS10705, MSED_RS10710, MSED_RS10745, cbiD, MSED_RS10760, MSED_RS10785
Cobalamin metabolic process: cbiA, cobD, cobQ, MSED_RS03525, MSED_RS03530, MSED_RS05495, MSED_RS08095, MSED_RS09940, MSED_RS10705, MSED_RS10710, MSED_RS10745, cbiD, MSED_RS10760, MSED_RS10785
Cobalamin metabolic process: MSED_RS03525, MSED_RS03530, MSED_RS10705, MSED_RS10710, MSED_RS10745, cbiD, MSED_RS10760, MSED_RS10785
Mixed, incl. Cobalt ion transport, and ABC transporter, CbiO/EcfA subunit: MSED_RS04315, MSED_RS04320, MSED_RS04325, MSED_RS04330, MSED_RS05225, MSED_RS05230, MSED_RS05235, MSED_RS05240
Periplasmic binding protein, and Monooxygenase: MSED_RS02550, MSED_RS04100, MSED_RS04105, MSED_RS04110, MSED_RS10715
Mixed, incl. Methyltransferase domain, and N-acetylneuraminate metabolic process: MSED_RS11945, MSED_RS03730, MSED_RS03735, cobT, MSED_RS03750
Mixed, incl. Sulfur metabolism, and Heme biosynthetic process: truD, pth, MSED_RS01095, MSED_RS01100, MSED_RS01110, hemA, hemB, hemL, hemC, MSED_RS01135, MSED_RS12125, MSED_RS01145, MSED_RS01150, MSED_RS01155, MSED_RS01165, MSED_RS01170, MSED_RS01840, MSED_RS01870, doxD, doxA, MSED_RS01885, MSED_RS01930, MSED_RS02845, cobA, MSED_RS04530, cysG, cysI, cysH, cysN, MSED_RS04910, Msed_1038, MSED_RS05260, MSED_RS06145, MSED_RS06705, MSED_RS10530, MSED_RS10535, MSED_RS10540, MSED_RS10545
Sulfur metabolism, and Siroheme metabolic process: MSED_RS01110, MSED_RS01840, MSED_RS01870, doxD, doxA, MSED_RS01885, MSED_RS01930, MSED_RS02845, cobA, MSED_RS04530, cysG, cysI, cysH, cysN, MSED_RS04910, Msed_1038, MSED_RS05260, MSED_RS06145, MSED_RS06705, MSED_RS10530, MSED_RS10535, MSED_RS10540, MSED_RS10545
Sulfur metabolism, and Siroheme metabolic process: MSED_RS01110, MSED_RS01840, MSED_RS01870, doxD, doxA, MSED_RS01885, MSED_RS01930, cobA, cysG, cysI, cysH, cysN, MSED_RS06145
Siroheme metabolic process, and Sulfate assimilation: MSED_RS01110, cobA, cysG, cysI, cysH, cysN, MSED_RS06145
Mixed, incl. TQO small subunit DoxD, and Oxidoreductase molybdopterin binding domain: MSED_RS01840, MSED_RS01870, doxD, doxA, MSED_RS01885, MSED_RS01930
Sulfur metabolism, and Ketone catabolic process: MSED_RS02845, MSED_RS04530, MSED_RS04910, Msed_1038, MSED_RS05260, MSED_RS06705
Mixed, incl. Porphyrin biosynthesis, and Type I phosphodiesterase / nucleotide pyrophosphatase: hemA, hemB, hemL, hemC, MSED_RS01135, MSED_RS12125, MSED_RS01145, MSED_RS01150, MSED_RS01155, MSED_RS01165, MSED_RS01170
Porphyrin biosynthesis: hemA, hemB, hemL, hemC, MSED_RS01135
Mixed, incl. Prosthetic group metabolic process, and Nitrogen metabolism: MSED_RS02020, MSED_RS02500, MSED_RS02505, MSED_RS02510, MSED_RS02765, MSED_RS03285, MSED_RS03415, MSED_RS04465, MSED_RS04470, MSED_RS04475, MSED_RS04480, MSED_RS04485, MSED_RS04490, MSED_RS05600, MSED_RS05605, fdhF, MSED_RS06685, fdhD, moaA, MSED_RS08200, MSED_RS09080, MSED_RS09085, MSED_RS09090, MSED_RS09095, MSED_RS09105, MSED_RS09615, MSED_RS10340, MSED_RS10345, mobB, MSED_RS10355, mobA, moaC, urm1
Mixed, incl. Prosthetic group metabolic process, and ABC transporters: MSED_RS02765, MSED_RS03285, MSED_RS03415, fdhF, MSED_RS06685, fdhD, moaA, MSED_RS08200, MSED_RS09080, MSED_RS09085, MSED_RS09090, MSED_RS09095, MSED_RS09105, MSED_RS09615, MSED_RS10340, MSED_RS10345, mobB, MSED_RS10355, mobA, moaC, urm1
